EMBL GEMs Aerococcus sanguinicola CCUG43001: Oxidative Phosphorylation
Organism: Aerococcus sanguinicola CCUG43001
7 reactions and 5 genes.
The model file names no subsystems; reactions are grouped by the subsystem or pathway that their identifiers have in BiGG, VMH, KEGG or MetaCyc, so a group may be only a fragment of its pathway.

- ATP [cytosol] + H2O [cytosol] + Calcium [extracellular space] -> ADP [cytosol] + Calcium [cytosol] + H+ [cytosol] + Phosphate [cytosol]. Calcium transport via ABC system (EC 3.6.3.8), encoded by AWM72_RS00415.
- Glycerol 3-phosphate + Ubiquinone-8 -> Dihydroxyacetone phosphate + Ubiquinol-8 in the cytosol. Glycerol-3-phosphate dehydrogenase (ubiquinone-8), encoded by glpO.
- Glycerol 3-phosphate + Menaquinone 8 -> Dihydroxyacetone phosphate + Menaquinol 8 in the cytosol. Glycerol-3-phosphate dehydrogenase (menaquinone-8), encoded by glpO.
- FADH2 + Ubiquinone-8 -> FAD + Ubiquinol-8 in the cytosol. Succinate dehyrdogenase, no gene assigned.
- H+ + NADPH + Oxidized thioredoxin -> NADP+ + Reduced thioredoxin in the cytosol. Thioredoxin reductase (NADPH) (EC 1.8.1.9), encoded by AWM72_RS01065 or trxB or trxA.
- 2-Demethylmenaquinol 8 [cytosol] + Dimethyl sulfoxide [extracellular space] -> 2-Demethylmenaquinone 8 [cytosol] + Dimethyl sulfide [extracellular space] + H2O [extracellular space]. Dimethyl sulfoxide reductase (Demethylmenaquinol 8), no gene assigned.
- 2-Demethylmenaquinone 8 + Glycerol 3-phosphate -> 2-Demethylmenaquinol 8 + Dihydroxyacetone phosphate in the cytosol. Glycerol-3-phosphate dehydrogenase (demethylmenaquinone-8) (EC 1.1.99.5), encoded by glpO.

Genes: AWM72_RS00415, glpO, AWM72_RS01065, trxB, trxA